One subsystem of EMBL GEMs Nocardiopsis gilva YIM 90087, a genome-scale metabolic model of Nocardiopsis gilva YIM 90087: 10 reactions and 8 genes.
The model file names no subsystems; reactions are grouped by the subsystem or pathway that their identifiers have in BiGG, VMH, KEGG or MetaCyc, so a group may be only a fragment of its pathway.

reaction | equation | compartment | EC | gene rule | PMID
Murein D,D-carboxypeptidase (murein5p3p) (periplasm) | H2O + Two linked disacharide pentapeptide and tripeptide murein units (uncrosslinked, middle of chain) -> D-Alanine + Two linked disacharide tetrapeptide and tripeptide murein units (uncrosslinked, middle of chain) | periplasm | 3.4.16.4 | WP_017617528.1 or WP_017618530.1 | -
Murein polymerizing transglycosylase | 2 Undecaprenyl-diphospho-N-acetylmuramoyl-(N-acetylglucosamine)-L-ala-D-glu-meso-2,6-diaminopimeloyl-D-ala-D-ala [cytosol] -> 2 H+ [cytosol] + 2 Undecaprenyl diphosphate [cytosol] + Two linked disacharide pentapeptide murein units (uncrosslinked, middle of chain) [periplasm] | several | - | WP_017619618.1 or WP_026125455.1 or WP_026126387.1 or (WP_017619618.1 and WP_051060874.1) | -
Murein crosslinking transpeptidase 1A:(A2pm->D-ala) (periplasm) | Two linked disacharide pentapeptide murein units (uncrosslinked, middle of chain) -> D-Alanine + Two disacharide linked murein units, pentapeptide crosslinked tetrapeptide (A2pm->D-ala) (middle of chain) | periplasm | - | WP_017619618.1 or WP_017620761.1 or WP_051060740.1 | -
Murein D,D-carboxypeptidase (murein5px4p) (periplasm) | H2O + Two disacharide linked murein units, pentapeptide crosslinked tetrapeptide (A2pm->D-ala) (middle of chain) -> D-Alanine + Two disacharide linked murein units, tetrapeptide corsslinked tetrapeptide (A2pm->D-ala) (middle of chain) | periplasm | 3.4.16.4 | WP_017617528.1 or WP_017618530.1 | -
Murein crosslinking transpeptidase 1B:(A2pm->A2pm) (periplasm) | Two linked disacharide pentapeptide murein units (uncrosslinked, middle of chain) -> D-Alanyl-D-alanine + Two disacharide linked murein units, pentapeptide corsslinked tripeptide (A2pm->A2pm) (middle of chain) | periplasm | - | WP_017619618.1 or WP_017620761.1 | -
Murein D,D-carboxypeptidase (murein5p5p) (periplasm) | H2O + Two linked disacharide pentapeptide murein units (uncrosslinked, middle of chain) -> D-Alanine + Two linked disacharide pentapeptide and tetrapeptide murein units (uncrosslinked, middle of chain) | periplasm | 3.4.16.4 | WP_017617528.1 or WP_017618530.1 | -
Murein D,D-carboxypeptidase (murein5p4p) (periplasm) | H2O + Two linked disacharide pentapeptide and tetrapeptide murein units (uncrosslinked, middle of chain) -> D-Alanine + Two linked disacharide tetrapeptide murein units (uncrosslinked, middle of chain) | periplasm | 3.4.16.4 | WP_017617528.1 or WP_017618530.1 | -
Murein polymerizing transglycosylase 2 (three linked units) | Undecaprenyl-diphospho-N-acetylmuramoyl-(N-acetylglucosamine)-L-ala-D-glu-meso-2,6-diaminopimeloyl-D-ala-D-ala [cytosol] + Two linked disacharide pentapeptide murein units (uncrosslinked, middle of chain) [periplasm] -> H+ [cytosol] + Undecaprenyl diphosphate [cytosol] + Three linked disacharide pentapeptide murein units (uncrosslinked, middle of chain) [periplasm] | several | - | WP_017619618.1 or (WP_017619618.1 and WP_051060874.1) | -
Murein crosslinking transpeptidase 1A:(A2pm->D-ala) (periplasm) | Three linked disacharide pentapeptide murein units (uncrosslinked, middle of chain) -> 2 D-Alanine + Three disacharide linked murein units (pentapeptide crosslinked tetrapeptide (A2pm->D-ala) tetrapeptide corsslinked tetrapeptide (A2pm->D-ala)) (middle of chain) | periplasm | - | WP_017619618.1 or WP_017620761.1 or WP_051060740.1 | -
Murein D,D-carboxypeptidase (murein5px4px4p) (periplasm) | H2O + Three disacharide linked murein units (pentapeptide crosslinked tetrapeptide (A2pm->D-ala) tetrapeptide corsslinked tetrapeptide (A2pm->D-ala)) (middle of chain) -> D-Alanine + Three disacharide linked murein units (tetrapeptide crosslinked tetrapeptide (A2pm->D-ala) & tetrapeptide corsslinked tetrapeptide (A2pm->D-ala)) (middle of chain) | periplasm | 3.4.16.4 | WP_017617528.1 or WP_017618530.1 | -

Subsystem: Murein Biosynthesis